Organism: Cellulophaga algicola DSM 14237. Proteins placed by automatic annotation (unreviewed entries).

Sub-pathway: (S)-tetrahydrodipicolinate from L-aspartate
Step 1 of 4: aspartate kinase (EC 2.7.2.4). Genes: Celal_1886 (E6XEA5)
  L-aspartate + ATP = 4-phospho-L-aspartate + ADP [RHEA:23776]
Step 1 of 4: aspartate kinase (EC 2.7.2.4); homoserine dehydrogenase (EC 1.1.1.3). Genes: Celal_2162 (E6X5C1), Celal_2921 (E6XDQ7)
  L-aspartate + ATP = 4-phospho-L-aspartate + ADP [RHEA:23776]
  L-homoserine + NAD(+) = L-aspartate 4-semialdehyde + NADH + H(+) [RHEA:15757]
  L-homoserine + NADP(+) = L-aspartate 4-semialdehyde + NADPH + H(+) [RHEA:15761]
Step 2 of 4: aspartate-semialdehyde dehydrogenase (EC 1.2.1.11). Genes: asd (Celal_1325, E6X841)
  L-aspartate 4-semialdehyde + phosphate + NADP(+) = 4-phospho-L-aspartate + NADPH + H(+) [RHEA:24284]
Step 3 of 4: 4-hydroxy-tetrahydrodipicolinate synthase (EC 4.3.3.7). Genes: dapA (Celal_4268, E6X4C5)
  L-aspartate 4-semialdehyde + pyruvate = (2S,4S)-4-hydroxy-2,3,4,5-tetrahydrodipicolinate + H2O + H(+) [RHEA:34171]
Step 4 of 4: 4-hydroxy-tetrahydrodipicolinate reductase (EC 1.17.1.8). Genes: dapB (Celal_2774, E6XC51)
  (S)-2,3,4,5-tetrahydrodipicolinate + NADP(+) + H2O = (2S,4S)-4-hydroxy-2,3,4,5-tetrahydrodipicolinate + NADPH + H(+) [RHEA:35331]
  (S)-2,3,4,5-tetrahydrodipicolinate + NAD(+) + H2O = (2S,4S)-4-hydroxy-2,3,4,5-tetrahydrodipicolinate + NADH + H(+) [RHEA:35323]

Sub-pathway: DL-2,6-diaminopimelate from LL-2,6-diaminopimelate
Step 1 of 1: diaminopimelate epimerase (EC 5.1.1.7). Genes: dapF (Celal_0007, E6X5K8)
  (2S,6S)-2,6-diaminopimelate = meso-2,6-diaminopimelate [RHEA:15393]

Sub-pathway: L-lysine from DL-2,6-diaminopimelate
Step 1 of 1: diaminopimelate decarboxylase (EC 4.1.1.20). Genes: lysA (Celal_0333, E6X9D8)
  meso-2,6-diaminopimelate + H(+) = L-lysine + CO2 [RHEA:15101]

Pathway: L-lysine biosynthesis via DAP pathway (amino-acid biosynthesis) in Cellulophaga algicola DSM 14237.
